Histidine metabolism - Actinobacillus arthritidis
KEGG pathway aart00340
Organism: Actinobacillus arthritidis (Prokaryotes > Bacteria > other Gammaproteobacteria > Actinobacillus)
Projected from a reference pathway through KEGG orthologs, so not all of it need apply to this organism.
Class: Metabolism > Amino acid metabolism

## Histidine biosynthesis, PRPP => histidine (module M00026, partly present)
Step 1: 5-Phospho-alpha-D-ribose 1-diphosphate <=> 1-(5-Phospho-D-ribosyl)-ATP. 1-(5-Phospho-D-ribosyl)-ATP + Diphosphate <=> ATP + 5-Phospho-alpha-D-ribose 1-diphosphate (R01071, EC 2.4.2.17). Catalysed by ATP phosphoribosyltransferase: hisG (NYR89_06755).
Step 2: 1-(5-Phospho-D-ribosyl)-ATP => Phosphoribosyl-AMP. Reaction R04035. No gene is listed for this step.
Step 3: Phosphoribosyl-AMP => 5-(5-Phospho-D-ribosylaminoformimino)-1-(5-phosphoribosyl)-imidazole-4-carboxamide. Reaction R04037. No gene is listed for this step.
Step 4: 5-(5-Phospho-D-ribosylaminoformimino)-1-(5-phosphoribosyl)-imidazole-4-carboxamide <=> N-(5'-Phospho-D-1'-ribulosylformimino)-5-amino-1-(5''-phospho-D-ribosyl)-4-imidazolecarboxamide (R04640, EC 5.3.1.16). Catalysed by phosphoribosylformimino-5-aminoimidazole carboxamide ribotide isomerase: hisA (NYR89_06720).
Step 5: N-(5'-Phospho-D-1'-ribulosylformimino)-5-amino-1-(5''-phospho-D-ribosyl)-4-imidazolecarboxamide => D-erythro-1-(Imidazol-4-yl)glycerol 3-phosphate. N-(5'-Phospho-D-1'-ribulosylformimino)-5-amino-1-(5''-phospho-D-ribosyl)-4-imidazolecarboxamide + L-Glutamine <=> D-erythro-1-(Imidazol-4-yl)glycerol 3-phosphate + 1-(5'-Phosphoribosyl)-5-amino-4-imidazolecarboxamide + L-Glutamate (R04558, EC 4.3.2.10). Catalysed by imidazole glycerol-phosphate synthase subunit HisF: hisF (NYR89_06715).
Step 6: D-erythro-1-(Imidazol-4-yl)glycerol 3-phosphate => 3-(Imidazol-4-yl)-2-oxopropyl phosphate. D-erythro-1-(Imidazol-4-yl)glycerol 3-phosphate <=> 3-(Imidazol-4-yl)-2-oxopropyl phosphate + H2O (R03457, EC 4.2.1.19). Catalysed by imidazoleglycerol-phosphate dehydratase / histidinol-phosphatase: hisB (NYR89_06735).
Step 7: 3-(Imidazol-4-yl)-2-oxopropyl phosphate <=> L-Histidinol phosphate. L-Histidinol phosphate + 2-Oxoglutarate <=> 3-(Imidazol-4-yl)-2-oxopropyl phosphate + L-Glutamate (R03243, EC 2.6.1.9). Catalysed by histidinol-phosphate aminotransferase: hisC (NYR89_03840), hisC (NYR89_06745).
Step 8: L-Histidinol phosphate => L-Histidinol. L-Histidinol phosphate + H2O <=> L-Histidinol + Orthophosphate (R03013, EC 3.1.3.15). Catalysed by imidazoleglycerol-phosphate dehydratase / histidinol-phosphatase: hisB.
Step 9: L-Histidinol => L-Histidinal. Reaction R03012. No gene is listed for this step.
Step 10: L-Histidinal => L-Histidine. Reaction R01163. No gene is listed for this step.

## Further reactions
- Imidazole-4-acetaldehyde => Imidazole-4-acetate. Imidazole-4-acetaldehyde + NAD+ + H2O <=> Imidazole-4-acetate + NADH + H+ (R04065, EC 1.2.1.3). Catalysed by aldehyde dehydrogenase (NAD+): NYR89_07065.
